A KEGG organism pathway
Organism: Bacillus cabrialesii (Prokaryotes > Bacteria > Bacilli > Bacillus)
Projected from a reference pathway through KEGG orthologs, so not all of it need apply to this organism.

[Reactions]
  5-Oxoproline => L-Glutamate. ATP + 5-Oxoproline + 2 H2O <=> ADP + Orthophosphate + L-Glutamate (R00251, EC 3.5.2.9). Catalysed by 5-oxoprolinase (ATP-hydrolysing) subunit A: pxpA (EFK13_02480).
  Glutathione => Glutathione disulfide. Hydrogen peroxide + 2 Glutathione <=> Glutathione disulfide + 2 H2O (R00274, EC 1.11.1.9). Catalysed by glutathione peroxidase: EFK13_11080.
  Glutathione => Cys-Gly + L-Glutamate. Glutathione + H2O <=> Cys-Gly + L-Glutamate (R00494, EC 3.4.19.13). Catalysed by gamma-glutamyltranspeptidase / glutathione hydrolase: ggt (EFK13_10185), ggt (EFK13_18560).
  Cys-Gly => Glycine + L-Cysteine. Cys-Gly + H2O <=> L-Cysteine + Glycine (R00899, EC 3.4.11.1). Catalysed by leucyl aminopeptidase: EFK13_16435.
  Glutathione + L-Amino acid => (5-L-Glutamyl)-L-amino acid + Cys-Gly. Glutathione + L-Amino acid <=> Cys-Gly + (5-L-Glutamyl)-L-amino acid (R01262, EC 2.3.2.2). Catalysed by gamma-glutamyltranspeptidase / glutathione hydrolase: ggt.
  R-S-Glutathione => R-S-Cysteinylglycine + L-Glutamate. R-S-Glutathione + H2O <=> R-S-Cysteinylglycine + L-Glutamate (R03916, EC 2.3.2.2). Catalysed by gamma-glutamyltranspeptidase / glutathione hydrolase: ggt.
  R-S-Cysteinylglycine => S-Substituted L-cysteine + Glycine. R-S-Cysteinylglycine + H2O <=> S-Substituted L-cysteine + Glycine (R04951, EC 3.4.11.1). Catalysed by leucyl aminopeptidase: EFK13_16435.
  NADP+ => NADPH. Isocitrate + NADP+ <=> 2-Oxoglutarate + CO2 + NADPH + H+ (R00267, EC 1.1.1.42). Catalysed by isocitrate dehydrogenase: icd (EFK13_14815).
  NADP+ => NADPH. 6-Phospho-D-gluconate + NADP+ <=> D-Ribulose 5-phosphate + CO2 + NADPH + H+ (R01528, EC 1.1.1.44). Catalysed by 6-phosphogluconate dehydrogenase: gndA (EFK13_12120), gnd (EFK13_20570).
  NADP+ => NADPH. beta-D-Glucose 6-phosphate + NADP+ <=> D-Glucono-1,5-lactone 6-phosphate + NADPH + H+ (R02736, EC 1.1.1.363, 1.1.1.49). Catalysed by glucose-6-phosphate 1-dehydrogenase: zwf (EFK13_12115).
  Putrescine => Spermidine. S-Adenosylmethioninamine + Putrescine <=> 5'-Methylthioadenosine + Spermidine (R01920, EC 2.5.1.16). Catalysed by spermidine synthase: speE (EFK13_19300).
  Cadaverine => Aminopropylcadaverine. S-Adenosylmethioninamine + Cadaverine <=> 5'-Methylthioadenosine + Aminopropylcadaverine (R08359, EC 2.5.1.16). Catalysed by spermidine synthase: speE.

Name of this pathway: Glutathione metabolism - Bacillus cabrialesii
KEGG pathway bcab00480
Class: Metabolism > Metabolism of other amino acids
